# Cellular respiration > oxidative phosphorylation > cytochrome c oxidase complex > accessory assembly components > component COX16

Organism: Glycine max
Source: MapMan bin assignment (MapMan store resource 533)

Genes assigned to this bin (2):
- LOC100814113 (uncharacterized LOC100814113)
- LOC100817712 (uncharacterized LOC100817712)

Identifier: 2.4.5.3.4
Parent bin: Cellular respiration > oxidative phosphorylation > cytochrome c oxidase complex > accessory assembly components
